A KEGG organism pathway
Organism: Aristaeella hokkaidonensis (Prokaryotes > Bacteria > Clostridia > Aristaeella)
Derived from the reference map by orthology, which does not show that the pathway is active here.
Only part of this genome's gene assignments is listed here.

## Reaction sequence 1
1. UDP-glucose => UDP-glucuronate. UDP-glucose + H2O + 2 NAD+ <=> UDP-glucuronate + 2 NADH + 2 H+ (R00286, EC 1.1.1.22). Catalysed by UDPglucose 6-dehydrogenase: JYE49_05620.
2. UDP-glucuronate <=> UDP-D-galacturonate (R01385, EC 5.1.3.6). Catalysed by UDP-glucuronate 4-epimerase: JYE49_05780.

## Further reactions
- beta-D-Glucuronoside => D-Glucuronate. H2O + beta-D-Glucuronoside <=> D-Glucuronate + Alcohol (R01478, EC 3.2.1.31). Catalysed by beta-glucuronidase: uidA (JYE49_00390).
- D-Glucuronate <=> L-Gulonate. L-Gulonate + NADP+ <=> D-Glucuronate + NADPH + H+ (R01481, EC 1.1.1.2). Catalysed by alcohol dehydrogenase (NADP+): JYE49_08645.
- L-Ribulose 5-phosphate <=> D-Xylulose 5-phosphate (R05850, EC 5.1.3.4). Catalysed by L-ribulose-5-phosphate 4-epimerase: JYE49_13190.

This pathway is Ascorbate and aldarate metabolism - Aristaeella hokkaidonensis.
KEGG pathway ahc00053
Class: Metabolism > Carbohydrate metabolism

## Modules complete in this genome
- UDP-GlcA/GalA biosynthesis, UDP-Glc => UDP-GlcA => UDP-GalA (M00999)
